# Valine, leucine and isoleucine biosynthesis - Acinetobacter nosocomialis
KEGG pathway ano00290
Organism: Acinetobacter nosocomialis (Prokaryotes > Bacteria > other Gammaproteobacteria > Acinetobacter)
The steps and any description are KEGG's general ones. This genome's genes are matched to them by orthology.
Class: Metabolism > Amino acid metabolism

Valine/isoleucine biosynthesis, pyruvate => valine / 2-oxobutanoate => isoleucine (module M00019, complete in this genome):
1. Pyruvate => (S)-2-Acetolactate. (S)-2-Acetolactate + CO2 <=> 2 Pyruvate (R00226, EC 2.2.1.6). Catalysed by acetolactate synthase I/II/III large subunit: RR32_13345, RR32_15435; acetolactate synthase I/III small subunit: RR32_15430.
2. (S)-2-Acetolactate <=> 3-Hydroxy-3-methyl-2-oxobutanoic acid (R05071, EC 1.1.1.86). Catalysed by ketol-acid reductoisomerase: RR32_15425.
3. 3-Hydroxy-3-methyl-2-oxobutanoic acid <=> (R)-2,3-Dihydroxy-3-methylbutanoate. (R)-2,3-Dihydroxy-3-methylbutanoate + NADP+ <=> 3-Hydroxy-3-methyl-2-oxobutanoic acid + NADPH + H+ (R04440, EC 1.1.1.86). Catalysed by ketol-acid reductoisomerase: RR32_15425.
* Alternative to steps 2-3: (S)-2-Acetolactate => (R)-2,3-Dihydroxy-3-methylbutanoate. (R)-2,3-Dihydroxy-3-methylbutanoate + NADP+ <=> (S)-2-Acetolactate + NADPH + H+ (R04439, EC 1.1.1.86). Catalysed by ketol-acid reductoisomerase: RR32_15425.
4. (R)-2,3-Dihydroxy-3-methylbutanoate => 3-Methyl-2-oxobutanoic acid. (R)-2,3-Dihydroxy-3-methylbutanoate <=> 3-Methyl-2-oxobutanoic acid + H2O (R04441, EC 4.2.1.9). Catalysed by dihydroxy-acid dehydratase: RR32_00130.
5. 3-Methyl-2-oxobutanoic acid => L-Valine. L-Valine + 2-Oxoglutarate <=> 3-Methyl-2-oxobutanoic acid + L-Glutamate (R01214, EC 2.6.1.42). Catalysed by branched-chain amino acid aminotransferase: RR32_02870.
6. New starting compound: 2-Oxobutanoate => (S)-2-Aceto-2-hydroxybutanoate. Pyruvate + 2-Oxobutanoate <=> (S)-2-Aceto-2-hydroxybutanoate + CO2 (R08648, EC 2.2.1.6). Catalysed by acetolactate synthase I/II/III large subunit: RR32_13345, RR32_15435; acetolactate synthase I/III small subunit: RR32_15430.
7. (S)-2-Aceto-2-hydroxybutanoate <=> (R)-3-Hydroxy-3-methyl-2-oxopentanoate (R05069, EC 1.1.1.86). Catalysed by ketol-acid reductoisomerase: RR32_15425.
8. (R)-3-Hydroxy-3-methyl-2-oxopentanoate <=> (R)-2,3-Dihydroxy-3-methylpentanoate. (R)-2,3-Dihydroxy-3-methylpentanoate + NADP+ <=> (R)-3-Hydroxy-3-methyl-2-oxopentanoate + NADPH + H+ (R05068, EC 1.1.1.86). Catalysed by ketol-acid reductoisomerase: RR32_15425.
9. (R)-2,3-Dihydroxy-3-methylpentanoate => (S)-3-Methyl-2-oxopentanoic acid. (R)-2,3-Dihydroxy-3-methylpentanoate <=> (S)-3-Methyl-2-oxopentanoic acid + H2O (R05070, EC 4.2.1.9). Catalysed by dihydroxy-acid dehydratase: RR32_00130.
10. (S)-3-Methyl-2-oxopentanoic acid => L-Isoleucine. L-Isoleucine + 2-Oxoglutarate <=> (S)-3-Methyl-2-oxopentanoic acid + L-Glutamate (R02199, EC 2.6.1.42). Catalysed by branched-chain amino acid aminotransferase: RR32_02870.

Leucine biosynthesis, 2-oxoisovalerate => 2-oxoisocaproate (module M00432, complete in this genome):
1. 3-Methyl-2-oxobutanoic acid + Acetyl-CoA => alpha-Isopropylmalate. alpha-Isopropylmalate + CoA <=> Acetyl-CoA + 3-Methyl-2-oxobutanoic acid + H2O (R01213, EC 2.3.3.13). Catalysed by 2-isopropylmalate synthase: RR32_15675.
2. alpha-Isopropylmalate <=> (2R,3S)-3-Isopropylmalate. alpha-Isopropylmalate <=> 2-Isopropylmaleate + H2O (R03968, EC 4.2.1.33). Catalysed by 3-isopropylmalate/(R)-2-methylmalate dehydratase large subunit: RR32_15975; 3-isopropylmalate/(R)-2-methylmalate dehydratase small subunit: RR32_15970. Then: (2R,3S)-3-Isopropylmalate <=> 2-Isopropylmaleate + H2O (R04001, EC 4.2.1.33). Catalysed by 3-isopropylmalate/(R)-2-methylmalate dehydratase large subunit: RR32_15975; 3-isopropylmalate/(R)-2-methylmalate dehydratase small subunit: RR32_15970.
3. (2R,3S)-3-Isopropylmalate => 4-Methyl-2-oxopentanoate. (2R,3S)-3-Isopropylmalate + NAD+ <=> (2S)-2-Isopropyl-3-oxosuccinate + NADH + H+ (R04426, EC 1.1.1.85). Catalysed by 3-isopropylmalate dehydrogenase: RR32_15960. Then: 4-Methyl-2-oxopentanoate + CO2 <=> (2S)-2-Isopropyl-3-oxosuccinate (R01652). Non-enzymatic.

Isoleucine biosynthesis, pyruvate => 2-oxobutanoate (module M00535, partly present):
1. Pyruvate => (R)-2-Methylmalate. Reaction R07399. No gene is listed for this step.
2. (R)-2-Methylmalate => 2-Methylmaleate. (R)-2-Methylmalate <=> 2-Methylmaleate + H2O (R03896, EC 4.2.1.35). Catalysed by 3-isopropylmalate/(R)-2-methylmalate dehydratase large subunit: RR32_15975; 3-isopropylmalate/(R)-2-methylmalate dehydratase small subunit: RR32_15970.
3. 2-Methylmaleate => D-erythro-3-Methylmalate. 2-Methylmaleate + H2O <=> D-erythro-3-Methylmalate (R03898, EC 4.2.1.35). Catalysed by 3-isopropylmalate/(R)-2-methylmalate dehydratase large subunit: RR32_15975; 3-isopropylmalate/(R)-2-methylmalate dehydratase small subunit: RR32_15970.
4. D-erythro-3-Methylmalate => 2-Oxobutanoate. 2-Oxobutanoate + CO2 + NADH + H+ <=> D-erythro-3-Methylmalate + NAD+ (R00994, EC 1.1.1.85). Catalysed by 3-isopropylmalate dehydrogenase: RR32_15960.

Further reactions:
* L-Threonine => 2-Oxobutanoate. L-Threonine <=> 2-Oxobutanoate + Ammonia (R00996, EC 4.3.1.19). Catalysed by threonine dehydratase: RR32_03435, RR32_08275.
* 3-Methyl-2-oxobutanoic acid <=> L-Valine. L-Valine + Pyruvate <=> 3-Methyl-2-oxobutanoic acid + L-Alanine (R01215, EC 2.6.1.66). Catalysed by alanine-synthesizing transaminase: RR32_10595.
* L-Leucine <=> 4-Methyl-2-oxopentanoate. L-Leucine + 2-Oxoglutarate <=> 4-Methyl-2-oxopentanoate + L-Glutamate (R01090, EC 2.6.1.42). Catalysed by branched-chain amino acid aminotransferase: RR32_02870.

Modules complete in this genome:
* Valine/isoleucine biosynthesis, pyruvate => valine / 2-oxobutanoate => isoleucine (M00019)
* Isoleucine biosynthesis, threonine => 2-oxobutanoate => isoleucine (M00570)
* Leucine biosynthesis, 2-oxoisovalerate => 2-oxoisocaproate (M00432)
